A KEGG organism pathway
Organism: Altererythrobacter epoxidivorans (Prokaryotes > Bacteria > Alphaproteobacteria > Altererythrobacter)
Genes are placed on KEGG's reference pathway by orthology. The organism may not use every step.

Genes:
  AMC99_01743: Aspartate racemase [K01779; EC 5.1.1.13]

Compounds on the reference map, across all species:
L-Serine; Viomycin; Bleomycin B2; Microcystin LR; Gramicidin S; Pristinamycin IA; Mycosubtilin; Tyrocidine; Fengycin; Surfactin; Lichenysin D; Iturin A; Bacillomycin D; Syringomycin; Bacitracin A; Aminomalonyl-[acp]; Colibactin

This pathway is Nonribosomal peptide structures - Altererythrobacter epoxidivorans.
KEGG pathway aep01054
Class: Metabolism > Metabolism of terpenoids and polyketides
